Carbohydrate-active enzymes of one genome, by CAZy family (locus or protein name [GenBank protein]).
Glycoside Hydrolases (GH) in 42 proteins; GlycosylTransferases (GT) in 37 proteins; Polysaccharide Lyases (PL) in 2 proteins; Carbohydrate Esterases (CE) in 3 proteins; Carbohydrate-Binding Modules (CBM) in 17 proteins

GH1
  SAMEA3381325_00678 (Bglh_2) (fragment) [VFI02850.1]
  SAMEA3381325_01915 (Gmud_2) [VFI11122.1]
  SAMEA3381325_00545 (Bglh_1) [VFI01821.1]
  SAMEA3381325_00284 (Gmud_1) [VFH99795.1]
  SAMEA3381325_01068 (Lacg_2) [VFI05835.1]
  SAMEA3381325_00316 (CelA) [VFI00045.1]
  SAMEA3381325_00459 (Lacg_1) [VFI01158.1]
GH2+CBM71+CBM71
  SAMEA3381325_00601 (LacZ) [VFI02270.1]
GH13
  SAMEA3381325_01785 (GtfA) [VFI10653.1]
  SAMEA3381325_01236 (AmyS) [VFI07137.1]
  SAMEA3381325_01774 (TreC) [VFI10608.1]
  SAMEA3381325_00353 (DexB) [VFI00338.1]
GH16
  SAMEA3381325_01699 (GlcA) [VFI10262.1]
GH20
  SAMEA3381325_02053 [VFI11634.1]
GH20+GH20
  SAMEA3381325_00100 (Strh_1) [VFH98340.1]
GH23
  SAMEA3381325_00946 [VFI04899.1]
GH25
  SAMEA3381325_01478 (LytC) [VFI09006.1]
  SAMEA3381325_00908 [VFI04629.1]
GH29
  SAMEA3381325_02058 [VFI11654.1]
GH31
  SAMEA3381325_00325 (YicI) [VFI00117.1]
GH32
  SAMEA3381325_01607 (ScrB) [VFI09805.1]
  SAMEA3381325_01682 (SacA) [VFI10176.1]
GH35
  SAMEA3381325_00102 (BgaC) [VFH98354.1]
GH36
  SAMEA3381325_01789 (AgaN) [VFI10669.1]
GH38
  SAMEA3381325_02055 (MngB) [VFI11642.1]
GH73
  SAMEA3381325_00887 (Lytb_4) [VFI04466.1]
GH77
  SAMEA3381325_02012 (MalM) [VFI11469.1]
GH85+CBM32
  SAMEA3381325_00478 (Strh_2) [VFI01291.1]
GH88
  SAMEA3381325_00334 (UgL) [VFI00192.1]
GH92
  SAMEA3381325_02057 [VFI11650.1]
GH95
  SAMEA3381325_01538 [VFI09400.1]
  SAMEA3381325_02070 [VFI11703.1]
GH98+CBM47+CBM47+CBM47
  SAMEA3381325_02069 [VFI11699.1]
GH101+CBM32
  SAMEA3381325_00369 [VFI00462.1]
GH125
  SAMEA3381325_02056 [VFI11646.1]
GH185
  SAMEA3381325_00457 [VFI01142.1]
GT2
  SAMEA3381325_01220 (Kfoc_3) [VFI07012.1]
  SAMEA3381325_00118 (fragment) [VFH98479.1]
  SAMEA3381325_01652 (fragment) [VFI10034.1]
  SAMEA3381325_01646 (Hyad_2) [VFI10001.1]
  SAMEA3381325_00364 (Hyad_1) [VFI00422.1]
  SAMEA3381325_00173 (Kfoc_2) [VFH98923.1]
  SAMEA3381325_01653 (Hyad_4) (fragment) [VFI10039.1]
  SAMEA3381325_00135 (PgaC) [VFH98618.1]
  SAMEA3381325_01649 (Hyad_3) [VFI10016.1]
  SAMEA3381325_00117 (Kfoc_1) (fragment) [VFH98471.1]
  SAMEA3381325_01505 (GtrB) [VFI09180.1]
GT4
  SAMEA3381325_01221 (CotsA) [VFI07020.1]
  SAMEA3381325_00363 (WefM) [VFI00414.1]
  SAMEA3381325_00990 (MgtA) [VFI05234.1]
  SAMEA3381325_01640 (TagE) [VFI09969.1]
  SAMEA3381325_00989 (CpoA) [VFI05228.1]
  SAMEA3381325_00172 (MshA) [VFH98915.1]
GT5
  SAMEA3381325_01034 (GlgA) [VFI05570.1]
GT8
  SAMEA3381325_01655 (fragment) [VFI10049.1]
  SAMEA3381325_01639 [VFI09964.1]
  SAMEA3381325_01647 (Gspa_1) [VFI10006.1]
  SAMEA3381325_01656 (Gspa_5) [VFI10054.1]
  SAMEA3381325_01648 (Gspa_2) [VFI10011.1]
  SAMEA3381325_01654 (Gspa_4) [VFI10044.1]
GT8+GT101
  SAMEA3381325_01650 (Gspa_3) [VFI10024.1]
GT28
  SAMEA3381325_00639 (MurG) [VFI02574.1]
GT35
  SAMEA3381325_02011 (Glgp-2) [VFI11465.1]
GT51
  SAMEA3381325_01906 (Pbp2A) [VFI11086.1]
  SAMEA3381325_00370 (Pbp1A) [VFI00472.1]
  SAMEA3381325_02003 (Pbp1B) [VFI11433.1]
GT111
  SAMEA3381325_00360 (WciB) [VFI00389.1]
GT113
  SAMEA3381325_01651 [VFI10029.1]
GT119
  SAMEA3381325_00980 (FtsW) [VFI05164.1]
  SAMEA3381325_00741 (RodA) [VFI03356.1]
GT121
  SAMEA3381325_01784 [VFI10649.1]
GT131
  SAMEA3381325_00361 [VFI00397.1]
PL12
  SAMEA3381325_00339 [VFI00233.1]
CE4
  SAMEA3381325_01326 (PgdA) [VFI07850.1]
CE7
  SAMEA3381325_01578 (CaH) [VFI09638.1]
CE9
  SAMEA3381325_01949 (NagA) [VFI11261.1]
CBM34+GH13
  SAMEA3381325_00963 (NplT) (fragment) [VFI05031.1]
CBM40+GH33
  neuraminidase (Nana_2) [VFI09620.1]
CBM40+GH33+GH33
  SAMEA3381325_01569 (NanB) [VFI09582.1]
CBM41+CBM41+CBM48+GH13
  SAMEA3381325_00287 (Pula_1) [VFH99819.1]
CBM41+CBM48+GH13
  SAMEA3381325_01029 (Pula_2) [VFI05538.1]
CBM47
  SAMEA3381325_00762 (Ply_1) (fragment) [VFI03519.1]
  SAMEA3381325_00761 (fragment) [VFI03511.1]
CBM48+GH13
  SAMEA3381325_01031 (GlgB) [VFI05551.1]
CBM50
  SAMEA3381325_00141 (XlyA) [VFH98667.1]
  SAMEA3381325_01958 [VFI11297.1]
CBM70+PL8
  SAMEA3381325_00327 [VFI00133.1]

Together, these records describe Streptococcus pneumoniae 2245STDY6092834.